One subsystem of EMBL GEMs Amorphus coralli DSM 19760, a genome-scale metabolic model of Amorphus coralli DSM 19760: 3 reactions and 4 genes.
The model file names no subsystems; reactions are grouped by the subsystem or pathway that their identifiers have in BiGG, VMH, KEGG or MetaCyc, so a group may be only a fragment of its pathway.

1. D Fructose 1 phosphate D glyceraldehyde 3 phosphate lyase, EC 4.1.2.13
   D-Fructose 1-phosphate <=> Dihydroxyacetone phosphate + D-Glyceraldehyde  (cytosol)
   Genes: WP_018700165.1

2. Mannose 1 phosphate guanylyltransferase, EC 2.7.7.13
   GTP + H+ + D-Mannose 1-phosphate => GDP-D-mannose + Diphosphate  (cytosol)
   Genes: WP_026319246.1

3. D sorbitol dehydrogenase  D fructose producing, EC 1.1.1.15
   NAD+ + D-Sorbitol => D-Fructose + H+ + NADH  (cytosol)
   Genes: WP_018701441.1 or WP_040401175.1

Genes: WP_018700165.1, WP_026319246.1, WP_018701441.1, WP_040401175.1

Subsystem: Fructose and mannose metabolism